EMBL GEMs Pelagibacterium luteolum CGMCC 1 10267: Pyruvate metabolism
Organism: Pelagibacterium luteolum CGMCC 1 10267
7 reactions and 8 genes.
The model file names no subsystems; reactions are grouped by the subsystem or pathway that their identifiers have in BiGG, VMH, KEGG or MetaCyc, so a group may be only a fragment of its pathway.

reaction | equation | compartment | EC | gene rule | PMID
ACS: Acetyl-CoA synthetase | Acetate + ATP + CoA → Acetyl-CoA + AMP + Diphosphate | cytosol | 6.2.1.1 | WP_090593899.1 or WP_090594635.1 | -
ALR3: Aldose reductase (acetol) | Acetol + H+ + NADPH → (S)-Propane-1,2-diol + NADP+ | cytosol | - | - | -
LALDO: D-Lactaldehyde NAD+ oxidoreductase (glutathione-formylating) | Reduced glutathione + D-Lactaldehyde + NAD+ ⇌ H+ + (R)-S-Lactoylglutathione + NADH | cytosol | - | WP_090599094.1 or WP_090599953.1 | -
LDH_D: D-lactate dehydrogenase | D-Lactate + NAD+ ⇌ H+ + NADH + Pyruvate | cytosol | 1.1.1.28 | WP_090590310.1 | -
OAADC: Oxaloacetate decarboxylase | H+ + Oxaloacetate → CO2 + Pyruvate | cytosol | 4.1.1.3 | WP_090596881.1 | -
ALCD2ir: Alcohol dehydrogenase  reverse rxn  acetaldehyde   ethanol | Acetaldehyde + H+ + NADH → Ethanol + NAD+ | cytosol | 1.1.1.71 | WP_090594378.1 or WP_090598033.1 | -
ALCD2x: Alcohol dehydrogenase (ethanol) | Ethanol + NAD+ ⇌ Acetaldehyde + H+ + NADH | cytosol | 1.1.1.71 | WP_090598033.1 or WP_090599094.1 | -